Pathway: Quorum sensing - Aminipila terrae
KEGG pathway amic02024
Organism: Aminipila terrae (Prokaryotes > Bacteria > Clostridia > Aminipila)
Genes are placed on KEGG's reference pathway by orthology. The organism may not use every step.
Class: Cellular Processes > Cellular community - prokaryotes

Quorum sensing (QS) is a regulatory system that allows bacteria to share information about cell density and adjust gene expression accordingly. All QS bacteria produce and release chemical signal molecules called autoinducers (AIs) that increase in concentration as a function of cell density. The most commonly studied AIs belong to one of the following three categories: acylated homoserine lactones, also referred to as AI-1, used by Gram-negative bacteria; peptide signals, used by Gram-positive bacteria; and AI-2, used by both Gram-negative and Gram-positive bacteria. QS can be divided into at least 4 steps: production of AIs by the bacterial cell; release of AIs, either actively or passively, into the surrounding environment; recognition of AIs by specific receptors; and leading to changes in gene regulation once they exceed a threshold concentration. The processes controlled by QS include virulence, competence, conjugation, antibiotic production, motility, sporulation, and biofilm formation.

[Interactions and regulation (reference wiring, genes placed by orthology)]
* Ami3637_07390 [nisK] activates Ami3637_07395 [nisR] by phosphorylation.
* Ami3637_07395 [nisR] induces expression of Ami3637_07390 [nisK], Ami3637_07395 [nisR], Ami3637_07410 [nisF], Ami3637_07405 [nisE] and Ami3637_07400 [nisG].

[Genes]
* Ami3637_07885: response regulator [K07667]
* Ami3637_14185: response regulator [K07667]
* Ami3637_15220: ABC transporter permease subunit [K02053]
* Ami3637_01025: ABC transporter substrate-binding protein [K01999]
* Ami3637_09785: ABC transporter substrate-binding protein [K01999]
* Ami3637_10305: ABC transporter substrate-binding protein [K01999]
* Ami3637_01020: branched-chain amino acid ABC transporter permease [K01997]
* Ami3637_10300: branched-chain amino acid ABC transporter permease [K01997]
* Ami3637_01015: branched-chain amino acid ABC transporter permease [K01998]
* Ami3637_10295: branched-chain amino acid ABC transporter permease [K01998]
* Ami3637_01010: ATP-binding cassette domain-containing protein [K01995]
* Ami3637_10290: ATP-binding cassette domain-containing protein [K01995]
* Ami3637_01005: ATP-binding cassette domain-containing protein [K01996]
* Ami3637_10285: ATP-binding cassette domain-containing protein [K01996]
* Ami3637_09665: AMP-binding protein [K01897; EC 6.2.1.3]
* Ami3637_09670: AMP-binding protein [K01897; EC 6.2.1.3]
* Ami3637_14405: AMP-binding protein [K01897; EC 6.2.1.3]
* Ami3637_02550: endoglucanase [K01218; EC 3.2.1.78]
* ribD (Ami3637_13490): bifunctional diaminohydroxyphosphoribosylaminopyrimidine deaminase/5-amino-6-(5-phosphoribosylamino)uracil reductase RibD [K11752; EC 3.5.4.26, 1.1.1.193]
* Ami3637_09320: EamA-like transporter family protein [K09936]
* Ami3637_05095: hypothetical protein [K07813]
* Ami3637_00790: ABC transporter substrate-binding protein [K02035]
* Ami3637_15995: hypothetical protein [K02035]
* Ami3637_00785: ABC transporter permease subunit [K02033]
* Ami3637_00780: ABC transporter permease subunit [K02034]
* Ami3637_00775: ATP-binding cassette domain-containing protein [K02031]
* yidC (Ami3637_07480): membrane protein insertase YidC [K03217]
* secD (Ami3637_16020): protein translocase subunit SecD [K12257]
* secE (Ami3637_10770): preprotein translocase subunit SecE [K03073]
* secG (Ami3637_12705): preprotein translocase subunit SecG [K03075]
* secY (Ami3637_05330): preprotein translocase subunit SecY [K03076]
* yajC (Ami3637_16010): preprotein translocase subunit YajC [K03210]
* secA (Ami3637_09235): preprotein translocase subunit SecA [K03070; EC 7.4.2.8]
* ftsY (Ami3637_02995): signal recognition particle-docking protein FtsY [K03110]
* Ami3637_13195: signal recognition particle protein [K03106; EC 3.6.5.4]
* spo0A (Ami3637_16410): sporulation transcription factor Spo0A [K07699]
* Ami3637_07390: hypothetical protein [K20487; EC 2.7.13.3]
* Ami3637_07395: response regulator [K20488]
* Ami3637_07410: lantibiotic protection ABC transporter ATP-binding subunit [K20490]
* Ami3637_07405: lantibiotic immunity ABC transporter MutE/EpiE family permease subunit [K20491]
* Ami3637_07400: lantibiotic immunity ABC transporter MutG family permease subunit [K20492]
